Organism: Streptomyces aidingensis. Proteins placed by automatic annotation (unreviewed entries).

Sub-pathway: L-cysteine from L-homocysteine and L-serine
Step 1 of 2: cystathionine beta-synthase (EC 4.2.1.22). Genes: SAMN05421773_10279 (A0A1I1GNS0)
  L-homocysteine + L-serine = L,L-cystathionine + H2O [RHEA:10112]

Pathway: L-cysteine biosynthesis (amino-acid biosynthesis) in Streptomyces aidingensis.
